Organism: Carica papaya
Source: MapMan bin assignment (PLAZA 5.0)

Factor (1):
Cpa.g.sc52.174

Factor (1):
Cpa.g.sc150.43

MapMan bin: Photosynthesis > photophosphorylation > ATP synthase complex > assembly
Identifier: 1.1.9.3
Parent bin: Photosynthesis > photophosphorylation > ATP synthase complex
Child terms with annotated genes: Photosynthesis > photophosphorylation > ATP synthase complex > assembly > assembly factor (CGL160) (1); Photosynthesis > photophosphorylation > ATP synthase complex > assembly > assembly factor (BFA3) (1)
